Organism: Fragaria vesca subsp. Vesca
Source: Fvesca_vescaCyc enzyme list, placed on PMN pathways by enzyme name (computationally predicted pathway/genome database)

Reaction steps:
1. D-glucopyranose 6-phosphate + NADP+ => 6-phospho D-glucono-1,5-lactone + NADPH + H+ (EC 1.1.1.49)
   enzyme: NADP+-dependent glucose-6-phosphate dehydrogenase, encoded by FvH4_6g40584, FvH4_6g40710, FvH4_6g52720, FvH4_7g28030, FvH4_3g44040, FvH4_7g32861, FvH4_4g23350, FvH4_4g25990, FvH4_4g28500, FvH4_5g28230, FvH4_6g08110, FvH4_2g05471
2. 6-phospho D-glucono-1,5-lactone + H2O => H+ + D-gluconate 6-phosphate (EC 3.1.1.31)
   enzyme: 6-phosphogluconolactonase, encoded by FvH4_7g32550, FvH4_4g29730
3. D-gluconate 6-phosphate + NADP+ => D-ribulose 5-phosphate + CO2 + NADPH (EC 1.1.1.44)
   enzyme: 6-phosphogluconate dehydrogenase, decarboxylating, encoded by FvH4_2g20410, FvH4_6g45960, FvH4_4g04350, FvH4_4g04820, FvH4_4g22091, FvH4_6g03960, FvH4_1g18580, FvH4_1g26372
4. D-ribulose 5-phosphate <=> D-xylulose 5-phosphate (EC 5.1.3.1)
   enzyme: ribulose-phosphate 3-epimerase, encoded by FvH4_6g53180, FvH4_6g53340, FvH4_5g14630
5. D-ribulose 5-phosphate <=> D-ribose 5-phosphate (EC 5.3.1.6)
   enzyme: ribose-5-phosphate isomerase, encoded by FvH4_3g11560, FvH4_4g32160, FvH4_6g03160, FvH4_6g03430, FvH4_1g20420
6. D-ribose 5-phosphate + D-xylulose 5-phosphate <=> D-sedoheptulose 7-phosphate + D-glyceraldehyde 3-phosphate (EC 2.2.1.1)
   enzyme: transketolase, encoded by FvH4_7g11510
   follows step 4
7. D-sedoheptulose 7-phosphate + D-glyceraldehyde 3-phosphate <=> β-D-fructofuranose 6-phosphate + D-erythrose 4-phosphate (EC 2.2.1.2)
   enzyme: transaldolase, encoded by FvH4_7g11510, FvH4_4g22560, FvH4_5g00280
8. D-erythrose 4-phosphate + D-xylulose 5-phosphate <=> β-D-fructofuranose 6-phosphate + D-glyceraldehyde 3-phosphate (EC 2.2.1.1)
   enzyme: transketolase, encoded by FvH4_7g11510

Genes (33): FvH4_6g40584, FvH4_6g40710, FvH4_6g52720, FvH4_7g28030, FvH4_3g44040, FvH4_7g32861, FvH4_4g23350, FvH4_4g25990, FvH4_4g28500, FvH4_5g28230, FvH4_6g08110, FvH4_2g05471, FvH4_7g32550, FvH4_4g29730, FvH4_2g20410, FvH4_6g45960, FvH4_4g04350, FvH4_4g04820, FvH4_4g22091, FvH4_6g03960, FvH4_1g18580, FvH4_1g26372, FvH4_6g53180, FvH4_6g53340, FvH4_5g14630, FvH4_3g11560, FvH4_4g32160, FvH4_6g03160, FvH4_6g03430, FvH4_1g20420, FvH4_7g11510, FvH4_4g22560, FvH4_5g00280

This is the pathway pentose phosphate pathway

Identifier: PENTOSE-P-PWY
Synonyms: pentose shunt; hexose monophosphate shunt; phosphogluconate pathway; superpathway of oxidative and non-oxidative branches of pentose phosphate pathway
Pathway class: Pentose Phosphate Pathways
Sub-pathways: pentose phosphate pathway (non-oxidative branch); pentose phosphate pathway (oxidative branch) I
Evidence in the reference record: computational

Summary (from the reference record of this pathway):
General Information: The pentose phosphate pathway is an alternative way of oxidizing glucose. This oxidation is coupled with NADPH synthesis. The pathway has two primary reaction sequences: the pentose phosphate pathway (oxidative branch) I and the pentose phosphate pathway (non-oxidative branch). In the former, β-D-glucose 6-phosphate is oxidized to D-ribulose 5-phosphate; this step is the source of reducing equivalents for biosynthesis reactions in the shape of NADPH. The subsequent non-oxidative portion represents a series of transaldolase and transketolase reactions, in which D-ribulose 5-phosphate is converted into β-D-fructofuranose 6-phosphate and D-glyceraldehyde 3-phosphate. As a result this pathway is a source of reducing power and is also important for the conversion of hexoses to pentoses. This pathway is usually understood to be cytosolic. However, it was shown in spinach that the complete set of pentose phosphate pathway enzymes could be found in the chloroplasts of leaf cells, whereas only enzymes covering the first two steps of the pathway could be found in the cytosol [PMID 12228497].
